DNA replication in Sclerotinia trifoliorum

Class: Genetic information processing. Proteins placed by automatic annotation (unreviewed entries).

Member: ribonucleoside-diphosphate reductase (EC 1.17.4.1). Genes: SCLTRI_LOCUS5166 (A0A8H2VVZ0)
  a 2'-deoxyribonucleoside 5'-diphosphate + [thioredoxin]-disulfide + H2O = a ribonucleoside 5'-diphosphate + [thioredoxin]-dithiol [RHEA:23252]
